Glucosinolate biosynthesis in Schistosoma mansoni
Subsystem of Path2Models BMID000000140991, a genome-scale metabolic model of Schistosoma mansoni. It holds 3 reactions and 1 gene.
The model assigns no subsystems; reactions are grouped by the KEGG pathway of their KEGG reaction, so a group may be only a fragment of its pathway. Arrows are two-way because the pipeline did not curate directions.

reaction | equation | compartment | EC | gene rule | PMID
MNXR31743_i: L-Isoleucine:2-oxoglutarate aminotransferase | 2-oxoglutarate + L-isoleucine zwitterion <=> (S)-3-methyl-2-oxovalerate + L-glutamate | intracellular | 2.6.1.42, 2.6.1.67 | - | -
MNXR31792_i: L-Leucine:2-oxoglutarate aminotransferase | 4-methyl-2-oxopentanoate + L-glutamate <=> L-leucine zwitterion + 2-oxoglutarate | intracellular | 2.6.1.42, 2.6.1.6, 2.6.1.67 | MetaCyc_SMP_064380_MONOMER | -
MNXR32586_i: L-Valine:2-oxoglutarate aminotransferase | 3-methyl-2-oxobutanoate + L-glutamate <=> L-valine zwitterion + 2-oxoglutarate | intracellular | 2.6.1.42, 2.6.1.6 | - | -